XMP biosynthesis via salvage pathway in Cytobacillus kochii

Class: Purine metabolism. Proteins placed by automatic annotation (unreviewed entries).

Sub-pathway: XMP from xanthine
Step 1 of 1: xanthine phosphoribosyltransferase (EC 2.4.2.22). Genes: xpt (CKF48_19215, A0A248TM96)
  XMP + diphosphate = xanthine + 5-phospho-alpha-D-ribose 1-diphosphate [RHEA:10800]
